Nicotinate and nicotinamide metabolism in Gardnerella lacydonensis
Subsystem of 698956.3 (emmamglass/bacterialvaginosis_interactions), a genome-scale metabolic model of Gardnerella lacydonensis. It holds 10 reactions and 11 genes.
The model file names no subsystems; reactions are grouped by the subsystem or pathway that their identifiers have in BiGG, VMH, KEGG or MetaCyc, so a group may be only a fragment of its pathway.
The model names genes by KEGG entries, such as gvh:HMPREF9231_0707. These are probably homologs, not this organism's own genes.

reaction | equation | compartment | EC | gene rule | PMID
rxn35311_c: Atp:Nicotinamide-Nucleotide Adenylyltransferase, Nucleus | Nicotinamide ribonucleotide + ATP <=> NAD + PPi | cytosol | 2.7.7.1, 2.7.7.18 | gvh:HMPREF9231_0707 or mul:MUL_3692 | -
rxn38696_c: Rxnbwi-19.X | ATP + NAD <=> NADP + ADP + H+ | cytosol | 2.7.1.23 | gvg:HMPREF0421_20594 | -
rxn01669_c: Nicotinamide-D-ribonucleotide amidohydrolase | H2O + Nicotinamide ribonucleotide <=> NH3 + Nicotinate ribonucleotide | cytosol | 3.5.1.42 | gvg:HMPREF0421_20869 | -
rxn35310_c: Atp:Nicotinamide-Nucleotide Adenylyltransferase, Nucleus | Nicotinate ribonucleotide + ATP => Deamido-NAD + PPi | cytosol | 2.7.7.1, 2.7.7.18 | gvh:HMPREF9231_0707 or mul:MUL_3692 | -
rxn33083_c: Nad(+) Synthase (Glutamine-Hydrolysing) | H2O + ATP + L-Glutamine + Deamido-NAD => NAD + PPi + AMP + L-Glutamate + 2 H+ | cytosol | 6.3.5.1 | gvg:HMPREF0421_20632 | -
rxn31946_c: Nicotinate Phosphoribosyltransferase | PPi + Nicotinate ribonucleotide <=> PRPP + Niacin | cytosol | 2.4.2.11 | aaxa:NCTC10138_01451 or gvh:HMPREF9231_0401 | -
rxn38280_c: Nicotinamidase | Nicotinamide + H2O <=> NH3 + Niacin | cytosol | 3.5.1.19, 3.5.1.4 | tep:TepRe1_1603 | -
rxn02400_c: Nicotinate D-ribonucleotide phosphohydrolase | H2O + Nicotinate ribonucleotide => Nicotinate D-ribonucleoside + Phosphate | cytosol | 3.1.3.5 | bih:BIP78_1623 | -
rxn30860_c: Nicotinamide ribonucleotide phosphohydrolase | H2O + Nicotinamide ribonucleotide <=> Phosphate + N-Ribosylnicotinamide | cytosol | 3.1.3.5 | bih:BIP78_1623 | -
rxn15165_c: N-ribosylnicotinamide ribohydrolase | N-Ribosylnicotinamide + H2O => beta-D-Ribofuranose + H+ + Nicotinamide | cytosol | 3.2.2.-, 3.2.2.1 | gvg:HMPREF0421_21146 or gvh:HMPREF9231_1032 | -